Translation factors in Desulfobacca acetoxidans DSM 11109

Genome GCF_000195295.1 (Thermodesulfobacteriota); 11 of 21 orthologous groups present.

- TufA, Translation elongation factor EF-Tu, a GTPase (COG0050): DESAC_RS07260 (WP_013706424.1, 397 aa)
- Pth, Peptidyl-tRNA hydrolase (COG0193; EC 3.1.1.29): DESAC_RS06375 (WP_013706251.1, 199 aa)
  an N-acyl-L-alpha-aminoacyl-tRNA + H2O = an N-acyl-L-amino acid + a tRNA + H(+)
- PrfA, Protein chain release factor RF1 (COG0216): DESAC_RS01850 (WP_218915718.1, 359 aa)
- Efp, Translation elongation factor P (EF-P)/translation initiation factor 5A (eIF-5A) (COG0231): DESAC_RS06810 (WP_013706334.1, 186 aa)
- Tsf, Translation elongation factor EF-Ts (COG0264): DESAC_RS14655 (WP_013707841.1, 214 aa)
- InfC, Translation initiation factor IF-3 (COG0290): DESAC_RS11490 (WP_258164918.1, 164 aa)
- InfA, Translation initiation factor IF-1 (COG0361): DESAC_RS07135 (WP_013706399.1, 72 aa)
- FusA, Translation elongation factor EF-G, a GTPase (COG0480): DESAC_RS02260 (WP_013705453.1, 679 aa), DESAC_RS07265 (WP_013706425.1, 691 aa), DESAC_RS11905 (WP_013707321.1, 692 aa)
- InfB, Translation initiation factor IF-2, a GTPase (COG0532): DESAC_RS11385 (WP_013707221.1, 953 aa)
- PrfB, Protein chain release factor PrfB (COG1186): DESAC_RS04830 (WP_013705954.1, 369 aa)
- SelB, Selenocysteine-specific translation elongation factor SelB (COG3276): DESAC_RS11270 (WP_013707198.1, 634 aa)
Not found in this genome: SUI1 (COG0023), SUI2 (COG1093), GCD2 (COG1184), eRF1 (COG1503), GCD7 (COG1601), TIF6 (COG1976), EFB1 (COG2092), PrfC (COG4108), TEF1 (COG5256), GCD11 (COG5257)
